# Nucleotide metabolism > deoxynucleotides > biosynthesis > ribonucleoside-diphosphate reductase heterodimer > large subunit

Organism: Ceratophyllum demersum
Source: MapMan bin assignment (PLAZA 5.0)

Genes assigned to this bin (2):
- CDE04G1837
- CDE12G0017

Identifier: 6.3.1.1.1
Parent bin: Nucleotide metabolism > deoxynucleotides > biosynthesis > ribonucleoside-diphosphate reductase heterodimer
